# Mismatch repair - Clostridium manihotivorum
KEGG pathway cmah03430
Organism: Clostridium manihotivorum (Prokaryotes > Bacteria > Clostridia > Clostridium)
Derived from the reference map by orthology, which does not show that the pathway is active here.
Class: Genetic Information Processing > Replication and repair

## Genes
* C1I91_15445: DNA mismatch repair protein MutS [K03555]
* C1I91_10275: endonuclease MutS2 [K07456]
* C1I91_23150: DNA mismatch repair protein [K07456]
* C1I91_15440: DNA mismatch repair protein MutL [K03572]
* pcrA (C1I91_05725): DNA helicase PcrA [K03657; EC 5.6.2.4]
* C1I91_09040: DNA helicase UvrD [K03657; EC 5.6.2.4]
* C1I91_21815: AAA family ATPase [K03657; EC 5.6.2.4]
* C1I91_22070: ATP-dependent helicase [K03657; EC 5.6.2.4]
* C1I91_25990: ATP-dependent DNA helicase [K03657; EC 5.6.2.4]
* C1I91_27720: DNA helicase [K03657; EC 5.6.2.4]
* C1I91_10600: exodeoxyribonuclease VII large subunit [K03601; EC 3.1.11.6]
* C1I91_10605: exodeoxyribonuclease VII small subunit [K03602; EC 3.1.11.6]
* recJ (C1I91_08170): single-stranded-DNA-specific exonuclease RecJ [K07462; EC 3.1.-.-]
* C1I91_01320: single-stranded DNA-binding protein [K03111]
* C1I91_27070: single-stranded DNA-binding protein [K03111]
* C1I91_26790: DNA polymerase III subunit alpha [K02337; EC 2.7.7.7]
* C1I91_01730: DNA polymerase III subunit alpha [K03763; EC 2.7.7.7]
* C1I91_01210: DNA polymerase III subunit beta [K02338; EC 2.7.7.7]
* C1I91_00425: DNA polymerase III subunit gamma/tau [K02343; EC 2.7.7.7]
* C1I91_08665: DNA polymerase III subunit delta [K02340; EC 2.7.7.7]
* C1I91_03320: DNA polymerase III subunit delta' [K02341; EC 2.7.7.7]
* C1I91_20830: 3'-5' exonuclease [K02342; EC 2.7.7.7]
* C1I91_24485: DNA polymerase III subunit epsilon [K02342; EC 2.7.7.7]
* C1I91_05730: DNA ligase (NAD(+)) LigA [K01972; EC 6.5.1.2]
